sucrose degradation II (sucrose synthase)

Organism: Quercus lobata
Source: ValleyoakCyc enzyme list, placed on PMN pathways by enzyme name (computationally predicted pathway/genome database)

Identifier: PWY-3801
Pathway class: Sucrose Degradation
Linked pathways: β-D-fructofuranose 6-phosphate -> glycolysis II (from fructose 6-phosphate)
Expected taxonomic range: Cyanobacteriota; Viridiplantae
Evidence in the reference record: experimental

Summary (from the reference record of this pathway):
Oxygen deprivation is a primary stress in plants subjected to flooding. Under low oxygen tensions, plants modify several aspects of their metabolism, in particular by shifting from respiratory to fermentative energy production. Increased activity of the ethanol fermentation pathway from pyruvate allows reoxidation of NADH produced in glycolysis, thus enabling the plant to generate ATP independent of oxidative phosphorylation [PMID 11787018]. Anaerobic treatment of maize seedling was shown to drastically alter the profile of total protein synthesis. In an anaerobic environment 20 proteins, which account for more than 70% of the total translation, are selectively synthesized [PMID 7418006]. Most of the anaerobic proteins identified were found to be enzymes of glycolysis or sugar-phosphate metabolism: sucrose synthase, aldolase, pyruvate decarboxylase, enolase, glucose-6-phosphate isomerase, glyceraldehyde-3-phosphate dehydrogenase, alcohol dehydrogenase [PMID 12509333]. Under anaerobic conditions, sucrose is mobilized from several other pathways to enter glycolysis via its conversion to glucose and fructose. Whereas in an aerobic environment the end-product of glycolysis: pyruvate, is metabolized into acetyl-CoA and carbon dioxide, under anaerobic conditions, pyruvate is metabolized to form either lactate or ethanol. Evidence suggests that the reduction of pyruvate to lactate by lactate dehydrogenase is a minor pathway. Indeed, the lowering of pH concomitant to lactate accumulation is likely to switch off lactate production whilst activating pyruvate decarboxylase involved in the conversion of pyruvate to acetaldehyde, in turn metabolized to ethanol by alcohol dehydrogenase.

Reactions in order:
1. sucrose + UDP + H+ => UDP-α-D-glucose + β-D-fructofuranose (EC 2.4.1.13; SUCROSE-SYNTHASE-RXN)
   enzyme: sucrose synthase, encoded by QL06P010412, QL10P017785, QL10P032503, QL11P002874, QL11P002905, QL11P002923, QL02P064211, QL12P027948
2. UDP-α-D-glucose + diphosphate <=> α-D-glucopyranose 1-phosphate + UTP + H+ (EC 2.7.7.64, 2.7.7.9; GLUC1PURIDYLTRANS-RXN)
   no enzyme is linked to this step in the database
3. α-D-glucopyranose 1-phosphate <=> D-glucopyranose 6-phosphate (EC 5.4.2.2; PHOSPHOGLUCMUT-RXN)
   enzyme: phosphoglucomutase, encoded by QL08P055739, QL09P015187, QL11P006190, QL03P033645, QL03P033690, QL03P034037
4. α-D-glucose 6-phosphate <=> β-D-fructofuranose 6-phosphate (EC 5.3.1.9; PGLUCISOM-RXN)
   enzyme: glucose-6-phosphate isomerase, encoded by QL05P059246, QL09P017286, QL02P008438
5. β-D-fructofuranose + ATP => H+ + β-D-fructofuranose 6-phosphate + ADP (EC 2.7.1.4; FRUCTOKINASE-RXN)
   enzyme: fructokinase, encoded by QL03P073770, QL04P081293, QL05P011155, QL07P036363, QL01P018141, QL01P018167, QL01P018218, QL08P051149, QL08P051159, QL08P051166, QL09P001033, QL02P041388, QL10P050143, QL11P003671, QL11P003861
   follows step 1

Genes (32): QL06P010412, QL10P017785, QL10P032503, QL11P002874, QL11P002905, QL11P002923, QL02P064211, SUS3, QL08P055739, QL09P015187, QL11P006190, QL03P033645, QL03P033690, QL03P034037, QL05P059246, PGI1, QL02P008438, FLN2, QL04P081293, QL05P011155, FLN1, QL01P018141, QL01P018167, QL01P018218, QL08P051149, QL08P051159, QL08P051166, QL09P001033, HXK2, QL10P050143, QL11P003671, QL11P003861
